Organism: Eurypyga helias. Proteins placed by automatic annotation (unreviewed entries).

Member: alkylglycerone-phosphate synthase (EC 2.5.1.26). Genes: N326_02057 (A0A093LI76)
  a long chain fatty alcohol + a 1-acylglycerone 3-phosphate = a 1-O-alkylglycerone 3-phosphate + a long-chain fatty acid + H(+) [RHEA:36171]
  1-hexadecanoylglycerone 3-phosphate + hexadecan-1-ol = 1-O-hexadecylglycerone 3-phosphate + hexadecanoate + H(+) [RHEA:40659]
  1-hexadecanoylglycerone 3-phosphate + a long-chain fatty acid = a 1-acylglycerone 3-phosphate + hexadecanoate [RHEA:40727]

Pathway: ether lipid biosynthesis (glycerolipid metabolism) in Eurypyga helias.
